Organism: Pisum sativum
Source: MapMan bin assignment (PLAZA 5.0)

Genes assigned to this bin (3):
- Psat1g191360
- Psat3g055520
- Psat5g241520

MapMan bin: DNA damage response > homologous recombination repair (HR) > BRCA1-BARD1 DNA-damage response heterodimer > component BRCA1/BARD1
Identifier: 14.3.1.1
Parent bin: DNA damage response > homologous recombination repair (HR) > BRCA1-BARD1 DNA-damage response heterodimer
